Amino acid metabolism > glutamate group amino acid biosynthesis > glutamate-derived amino acids > arginine > carbamoyl phosphate synthetase heterodimer > large subunit
Beta vulgaris subsp. vulgaris, MapMan bin assignment (MapMan store resource 534)

Identifier: 4.1.1.2.1.1
Parent bin: Amino acid metabolism > glutamate group amino acid biosynthesis > glutamate-derived amino acids > arginine > carbamoyl phosphate synthetase heterodimer

Genes assigned to this bin (1):
- bv1_020030_wjsi
